Regulon: Potri.010G055000 targets
Species: Populus trichocarpa
Database: PlantRegMap
Method: promoter motif matches that lie in conserved elements or pass the FunTFBS conservation filter

Targets with a functional binding site (FunTFBS) (4):
Potri.005G240700, Potri.005G225700, Potri.001G250200, Potri.003G111700

Targets with a motif in a conserved element (12):
Potri.002G020800, Potri.004G066400, Potri.006G055400, Potri.007G002400, Potri.008G040600, Potri.008G208400, Potri.009G068500, Potri.010G221800, Potri.012G031800, Potri.013G011800, Potri.013G138900, Potri.017G074600
